One subsystem of AGORA2 Paenisporosarcina sp TG 14, a genome-scale metabolic model of Paenisporosarcina sp TG 14, version 2.01: 174 reactions and 31 genes (part 2 of 2).
Reactions are grouped by the subsystem they have in other AGORA2 strains.

90. isotetradecanoyl-phosphatidate cytidylyltransferase, EC 2.7.7.41
   CTP + proton + 1,2-diisotetradecanoyl-sn-glycerol 3-phosphate (12-methyl-tridecanoyl, iso-C14) -> CDP-1,2-diisotetradecanoylglycerol (12-methyl-tridecanoyl, iso-C14) + Diphosphate  (cytoplasm)
   Genes: C406_RS0111915

91. isotetradecanoyl-CDPdiacylglycerolsn-glycerol-3-phosphate 3-phosphatidyltransferase, EC 2.7.8.5
   CDP-1,2-diisotetradecanoylglycerol (12-methyl-tridecanoyl, iso-C14) + Glycerol 3-phosphate -> CMP + proton + Phosphatidylglycerophosphate (12-methyltridecanoyl, iso-C14)  (cytoplasm)
   Genes: C406_RS0109285 or C406_RS0112090

92. isotetradecanoyl-CDPdiacylglycerol-serine O-phosphatidyltransferase, EC 2.7.8.8
   CDP-1,2-diisotetradecanoylglycerol (12-methyl-tridecanoyl, iso-C14) + L-serine -> CMP + proton + Phosphatidylserine (12-methyl-tridecanoyl, iso-C14)  (cytoplasm)
   Genes: C406_RS0102830 or C406_RS0108450

93. isotetradecanoyl-phosphatidylserine decarboxylase, EC 4.1.1.65
   proton + Phosphatidylserine (12-methyl-tridecanoyl, iso-C14) -> Carbon dioxide + Phosphatidylethanolamine (12-methyl-tridecanoyl, iso-C14)  (cytoplasm)
   Genes: C406_RS0108445

94. isopentadecanoyl-glycerol-3-phosphate O-acyltransferase, EC 2.3.1.15
   Glycerol 3-phosphate + proton + fa3coa,Iso-C15:0 CoA Isopentadecanoyl-CoA -> 1-isopentadecanoyl-sn-glycerol 3-phosphate (13-methyl-tetradecanoyl, iso-C15) + Coenzyme A  (cytoplasm)
   Genes: (C406_RS0104780 or C406_RS0116640 or C406_RS0114795) and C406_RS0111760

95. isopentadecanoyl-1-acylglycerol-3-phosphate O-acyltransferase, EC 2.3.1.51
   1-isopentadecanoyl-sn-glycerol 3-phosphate (13-methyl-tetradecanoyl, iso-C15) + fa3coa,Iso-C15:0 CoA Isopentadecanoyl-CoA -> Coenzyme A + proton + 1,2-diisopentadecanoyl-sn-glycerol 3-phosphate (13-methyl-tetradecanoyl, iso-C15)  (cytoplasm)
   Genes: C406_RS0109440

96. isopentadecanoyl-phosphatidate cytidylyltransferase, EC 2.7.7.41
   CTP + proton + 1,2-diisopentadecanoyl-sn-glycerol 3-phosphate (13-methyl-tetradecanoyl, iso-C15) -> CDP-1,2-diisopentadecanoylglycerol (13-methyl-tetradecanoyl, iso-C15) + Diphosphate  (cytoplasm)
   Genes: C406_RS0111915

97. isopentadecanoyl-CDPdiacylglycerolsn-glycerol-3-phosphate 3-phosphatidyltransferase, EC 2.7.8.5
   CDP-1,2-diisopentadecanoylglycerol (13-methyl-tetradecanoyl, iso-C15) + Glycerol 3-phosphate -> CMP + proton + Phosphatidylglycerophosphate (13-methyltetradecanoyl, iso-C15)  (cytoplasm)
   Genes: C406_RS0112090 or C406_RS0109285

98. isopentadecanoyl-CDPdiacylglycerol-serine O-phosphatidyltransferase, EC 2.7.8.8
   CDP-1,2-diisopentadecanoylglycerol (13-methyl-tetradecanoyl, iso-C15) + L-serine -> CMP + proton + Phosphatidylserine (13-methyl-tetradecanoyl, iso-C15)  (cytoplasm)
   Genes: C406_RS0102830 or C406_RS0108450

99. isopentadecanoyl-phosphatidylserine decarboxylase, EC 4.1.1.65
   proton + Phosphatidylserine (13-methyl-tetradecanoyl, iso-C15) -> Carbon dioxide + Phosphatidylethanolamine (13-methyl-tetradecanoyl, iso-C15)  (cytoplasm)
   Genes: C406_RS0108445

100. isohexadecanoyl-glycerol-3-phosphate O-acyltransferase, EC 2.3.1.15
   Glycerol 3-phosphate + proton + fa6coa,Iso-C16:0 CoA Isohexadecanoyl-CoA -> 1-isohexadecanoyl-sn-glycerol 3-phosphate (14-methyl-pentadecanoyl, iso-C16) + Coenzyme A  (cytoplasm)
   Genes: C406_RS0111760 and (C406_RS0116640 or C406_RS0114795 or C406_RS0104780)

101. isohexadecanoyl-1-acylglycerol-3-phosphate O-acyltransferase, EC 2.3.1.51
   1-isohexadecanoyl-sn-glycerol 3-phosphate (14-methyl-pentadecanoyl, iso-C16) + fa6coa,Iso-C16:0 CoA Isohexadecanoyl-CoA -> Coenzyme A + proton + 1,2-diisohexadecanoyl-sn-glycerol 3-phosphate (14-methyl-pentadecanoyl, iso-C16)  (cytoplasm)
   Genes: C406_RS0109440

102. isohexadecanoyl-phosphatidate cytidylyltransferase, EC 2.7.7.41
   CTP + proton + 1,2-diisohexadecanoyl-sn-glycerol 3-phosphate (14-methyl-pentadecanoyl, iso-C16) -> CDP-1,2-diisohexadecanoylglycerol (14-methyl-pentadecanoyl, iso-C16) + Diphosphate  (cytoplasm)
   Genes: C406_RS0111915

103. isohexadecanoyl-CDPdiacylglycerolsn-glycerol-3-phosphate 3-phosphatidyltransferase, EC 2.7.8.5
   CDP-1,2-diisohexadecanoylglycerol (14-methyl-pentadecanoyl, iso-C16) + Glycerol 3-phosphate -> CMP + proton + Phosphatidylglycerophosphate (14-methylpentadecanoyl, iso-C16)  (cytoplasm)
   Genes: C406_RS0112090 or C406_RS0109285

104. isohexadecanoyl-CDPdiacylglycerol-serine O-phosphatidyltransferase, EC 2.7.8.8
   CDP-1,2-diisohexadecanoylglycerol (14-methyl-pentadecanoyl, iso-C16) + L-serine -> CMP + proton + Phosphatidylserine (14-methyl-pentadecanoyl, iso-C16)  (cytoplasm)
   Genes: C406_RS0102830 or C406_RS0108450

105. isohexadecanoyl-phosphatidylserine decarboxylase, EC 4.1.1.65
   proton + Phosphatidylserine (14-methyl-pentadecanoyl, iso-C16) -> Carbon dioxide + Phosphatidylethanolamine (14-methyl-pentadecanoyl, iso-C16)  (cytoplasm)
   Genes: C406_RS0108445

106. isoheptadecanoyl-glycerol-3-phosphate O-acyltransferase, EC 2.3.1.15
   Glycerol 3-phosphate + fa11coa, Iso-C17:0 CoA Isoheptadecanoyl-CoA -> 1-isoheptadecanoyl-sn-glycerol 3-phosphate (15-methyl-hexadecanoyl, iso-C17) + Coenzyme A  (cytoplasm)
   Genes: C406_RS0111760 and (C406_RS0114795 or C406_RS0116640 or C406_RS0104780)

107. isoheptadecanoyl-1-acylglycerol-3-phosphate O-acyltransferase, EC 2.3.1.51
   1-isoheptadecanoyl-sn-glycerol 3-phosphate (15-methyl-hexadecanoyl, iso-C17) + fa11coa, Iso-C17:0 CoA Isoheptadecanoyl-CoA -> Coenzyme A + 1,2-diisoheptadecanoyl-sn-glycerol 3-phosphate (15-methyl-hexadecanoyl, iso-C17)  (cytoplasm)
   Genes: C406_RS0109440

108. isoheptadecanoyl-phosphatidate cytidylyltransferase, EC 2.7.7.41
   CTP + proton + 1,2-diisoheptadecanoyl-sn-glycerol 3-phosphate (15-methyl-hexadecanoyl, iso-C17) -> CDP-1,2-diisoheptadecanoylglycerol (15-methyl-hexadecanoyl, iso-C17) + Diphosphate  (cytoplasm)
   Genes: C406_RS0111915

109. isoheptadecanoyl-CDPdiacylglycerolsn-glycerol-3-phosphate 3-phosphatidyltransferase, EC 2.7.8.5
   CDP-1,2-diisoheptadecanoylglycerol (15-methyl-hexadecanoyl, iso-C17) + Glycerol 3-phosphate -> CMP + proton + Phosphatidylglycerophosphate (15-methyl-hexadecanoyl, iso-C17)  (cytoplasm)
   Genes: C406_RS0109285 or C406_RS0112090

110. isoheptadecanoyl-Phosphatidylglycerophosphate phosphohydrolase, EC 3.1.3.27
   Water + Phosphatidylglycerophosphate (15-methyl-hexadecanoyl, iso-C17) -> Phosphatidylglycerol (15-methyl-hexadecanoyl, iso-C17) + hydrogenphosphate  (cytoplasm)

111. isoheptadecanoyl-CDPdiacylglycerol-serine O-phosphatidyltransferase, EC 2.7.8.8
   CDP-1,2-diisoheptadecanoylglycerol (15-methyl-hexadecanoyl, iso-C17) + L-serine -> CMP + proton + Phosphatidylserine (15-methyl-hexadecanoyl, iso-C17)  (cytoplasm)
   Genes: C406_RS0102830 or C406_RS0108450

112. isoheptadecanoyl-phosphatidylserine decarboxylase, EC 4.1.1.65
   proton + Phosphatidylserine (15-methyl-hexadecanoyl, iso-C17) -> Carbon dioxide + Phosphatidylethanolamine (15-methyl-hexadecanoyl, iso-C17)  (cytoplasm)
   Genes: C406_RS0108445

113. glycerol-3-phosphate cytidylyltransferase, EC 2.7.7.39
   CTP + Glycerol 3-phosphate + proton -> CDPglycerol + Diphosphate  (cytoplasm)
   Genes: C406_RS0106685

114. Glycerol-3-Phosphate Dehydrogenase (NAD), EC 1.1.1.94
   Glycerol 3-phosphate + Nicotinamide adenine dinucleotide <-> Dihydroxyacetone phosphate + proton + Nicotinamide adenine dinucleotide - reduced  (cytoplasm)
   Genes: C406_RS0116840

115. Alkaline Phosphatase, EC 3.1.3.1
   Dihydroxyacetone phosphate + Water -> glycerone + hydrogenphosphate  (cytoplasm)
   Genes: C406_RS0110615 or C406_RS0118735

116. glycerol-3-phosphate dehydrogenase (NADP), EC 1.1.1.94
   Glycerol 3-phosphate + Nicotinamide adenine dinucleotide phosphate -> Dihydroxyacetone phosphate + proton + Nicotinamide adenine dinucleotide phosphate - reduced  (cytoplasm)
   Genes: C406_RS0116840

117. glycerol-3-phosphate dehydrogenase (ubiquinone-8), EC 1.1.99.5
   Glycerol 3-phosphate + Ubiquinone-8 -> Dihydroxyacetone phosphate + Ubiquinol-8  (cytoplasm)
   Genes: C406_RS0109750 or C406_RS0114630

118. glycerol-3-phosphate dehydrogenase (menaquinone-8), EC 1.1.99.5
   Glycerol 3-phosphate + Menaquinone 8 -> Dihydroxyacetone phosphate + Menaquinol 8  (cytoplasm)
   Genes: C406_RS0114630 or C406_RS0109750

119. glycerol-3-phosphate dehydrogenase (demethylmenaquinone-8), EC 1.1.99.5
   2-Demethylmenaquinone 8 + Glycerol 3-phosphate -> 2-Demethylmenaquinol 8 + Dihydroxyacetone phosphate  (cytoplasm)
   Genes: C406_RS0109750 or C406_RS0114630

120. glycerol 3 phosphate dehydrogenase FAD irreversible
   Flavin adenine dinucleotide oxidized + Glycerol 3-phosphate -> Dihydroxyacetone phosphate + Flavin adenine dinucleotide reduced  (cytoplasm)
   Genes: C406_RS0114630 or C406_RS0109750

121. Phosphatidylserine syntase (n-C18:0), EC 2.7.8.8
   CDP-1,2-dioctadecanoylglycerol + L-serine -> CMP + proton + phosphatidylserine (dioctadecanoyl, n-C18:0)  (cytoplasm)
   Genes: C406_RS0102830 or C406_RS0108450

122. Phosphatidylserine decarboxylase (n-C18:0), EC 4.1.1.65
   proton + phosphatidylserine (dioctadecanoyl, n-C18:0) -> Carbon dioxide + phosphatidylethanolamine (dioctadecanoyl, n-C18:0)  (cytoplasm)
   Genes: C406_RS0108445

123. apolipoprotein N acyl transferase, EC 2.3.1.-
   Acetyl-CoA + Water + 2,3,4,5-Tetrahydrodipicolinate <-> N Acetyl L 2 amino 6 oxopimelate + Coenzyme A  (cytoplasm)
   Genes: C406_RS0114100

124. diacylglycerol kinase (n-C12:0), EC 2.7.1.107
   1,2-Diacyl-sn-glycerol (didodecanoyl, n-C12:0) + ATP -> ADP + proton + 1,2-didodecanoyl-sn-glycerol 3-phosphate  (cytoplasm)
   Genes: C406_RS0108270

125. diacylglycerol kinase (n-C14:0), EC 2.7.1.107
   1,2-Diacyl-sn-glycerol (ditetradecanoyl, n-C14:0) + ATP -> ADP + proton + 1,2-ditetradecanoyl-sn-glycerol 3-phosphate  (cytoplasm)
   Genes: C406_RS0108270

126. diacylglycerol kinase (n-C14:1), EC 2.7.1.107
   1,2-Diacyl-sn-glycerol (ditetradec-7-enoyl, n-C14:1) + ATP -> ADP + proton + 1,2-ditetradec-7-enoyl-sn-glycerol 3-phosphate  (cytoplasm)
   Genes: C406_RS0108270

127. diacylglycerol kinase (n-C16:0), EC 2.7.1.107
   1,2-Diacyl-sn-glycerol (dihexadecanoyl, n-C16:0) + ATP -> ADP + proton + 1,2-dihexadecanoyl-sn-glycerol 3-phosphate  (cytoplasm)
   Genes: C406_RS0108270

128. diacylglycerol kinase (n-C16:1), EC 2.7.1.107
   1,2-Diacyl-sn-glycerol (dihexadec-9-enoyl, n-C16:1) + ATP -> ADP + proton + 1,2-dihexadec-9-enoyl-sn-glycerol 3-phosphate  (cytoplasm)
   Genes: C406_RS0108270

129. diacylglycerol kinase (n-C18:0), EC 2.7.1.107
   1,2-Diacyl-sn-glycerol (dioctadecanoyl, n-C18:0) + ATP -> ADP + proton + 1,2-dioctadecanoyl-sn-glycerol 3-phosphate  (cytoplasm)
   Genes: C406_RS0108270

130. diacylglycerol kinase (n-C18:1), EC 2.7.1.107
   1,2-Diacyl-sn-glycerol (dioctadec-11-enoyl, n-C18:1) + ATP -> ADP + proton + 1,2-dioctadec-11-enoyl-sn-glycerol 3-phosphate  (cytoplasm)
   Genes: C406_RS0108270

131. Glycerophosphodiester Phosphodiesterase (Glycerophosphocholine), EC 3.1.4.2, 3.1.4.46
   sn-Glycero-3-phosphocholine + Water -> Choline + Glycerol 3-phosphate + proton  (cytoplasm)
   Genes: C406_RS0109030 or C406_RS0104745 or C406_RS0104125 or C406_RS0100195 or C406_RS0107865

132. anteisoheptadecanoyl-Diacylglycerol kinase, EC 2.7.1.107
   1,2-Dianteisoheptadecanoyl-sn-glycerol + ATP -> ADP + proton + 1,2-dianteisoheptadecanoyl-sn-glycerol 3-phosphate (14-methyl-hexadecanoyl, anteiso-C17)  (cytoplasm)
   Genes: C406_RS0108270

133. anteisopentadecanoyl-Diacylglycerol kinase, EC 2.7.1.107
   1,2-Dianteisopentadecanoyl-sn-glycerol + ATP -> ADP + proton + 1,2-dianteisopentadecanoyl-sn-glycerol 3-phosphate (12-methyl-tetradecanoyl, anteiso-C15)  (cytoplasm)
   Genes: C406_RS0108270

134. isoheptadecanoyl-Diacylglycerol kinase, EC 2.7.1.107
   1,2-Diisoheptadecanoyl-sn-glycerol + ATP -> ADP + proton + 1,2-diisoheptadecanoyl-sn-glycerol 3-phosphate (15-methyl-hexadecanoyl, iso-C17)  (cytoplasm)
   Genes: C406_RS0108270

135. isohexadecanoyl-Diacylglycerol kinase, EC 2.7.1.107
   1,2-Diisohexadecanoyl-sn-glycerol + ATP -> ADP + proton + 1,2-diisohexadecanoyl-sn-glycerol 3-phosphate (14-methyl-pentadecanoyl, iso-C16)  (cytoplasm)
   Genes: C406_RS0108270

136. isopentadecanoyl-Diacylglycerol kinase, EC 2.7.1.107
   1,2-Diisopentadecanoyl-sn-glycerol + ATP -> ADP + proton + 1,2-diisopentadecanoyl-sn-glycerol 3-phosphate (13-methyl-tetradecanoyl, iso-C15)  (cytoplasm)
   Genes: C406_RS0108270

137. isotetradecanoyl-Diacylglycerol kinase, EC 2.7.1.107
   1,2-Diisotetradecanoyl-sn-glycerol + ATP -> ADP + proton + 1,2-diisotetradecanoyl-sn-glycerol 3-phosphate (12-methyl-tridecanoyl, iso-C14)  (cytoplasm)
   Genes: C406_RS0108270

138. Lysophospholipase L1 (2-acylglycerophosphoethanolamine, n-C12:0), EC 3.1.1.5
   1-Acyl-sn-glycero-3-phosphoethanolamine (n-C12:0) + Water -> laurate + sn-Glycero-3-phosphoethanolamine + proton  (cytoplasm)
   Genes: C406_RS0109745 or C406_RS0107475

139. Glycerophosphodiester phosphodiesterase (Glycerophosphoethanolamine), EC 3.1.4.46
   sn-Glycero-3-phosphoethanolamine + Water -> Ethanolamine + Glycerol 3-phosphate + proton  (cytoplasm)
   Genes: C406_RS0109030 or C406_RS0100195 or C406_RS0107865 or C406_RS0104745 or C406_RS0104125

140. Lysophospholipase L1 (2-acylglycerophosphoethanolamine, n-C14:0), EC 3.1.1.5
   1-Acyl-sn-glycero-3-phosphoethanolamine (n-C14:0) + Water -> sn-Glycero-3-phosphoethanolamine + proton + tetradecanoate (n-C14:0)  (cytoplasm)
   Genes: C406_RS0107475 or C406_RS0109745

141. Lysophospholipase L1 (2-acylglycerophosphoethanolamine, n-C14:1), EC 3.1.1.5
   1-Acyl-sn-glycero-3-phosphoethanolamine (n-C14:1) + Water -> sn-Glycero-3-phosphoethanolamine + proton + tetradecenoate (n-C14:1)  (cytoplasm)
   Genes: C406_RS0109745 or C406_RS0107475

142. Lysophospholipase L1 (2-acylglycerophosphoethanolamine, n-C16:0), EC 3.1.1.5
   1-Acyl-sn-glycero-3-phosphoethanolamine (n-C16:0) + Water -> sn-Glycero-3-phosphoethanolamine + proton + Hexadecanoate (n-C16:0)  (cytoplasm)
   Genes: C406_RS0107475 or C406_RS0109745

143. Lysophospholipase L1 (2-acylglycerophosphoethanolamine, n-C16:1), EC 3.1.1.5
   1-Acyl-sn-glycero-3-phosphoethanolamine (n-C16:1) + Water -> sn-Glycero-3-phosphoethanolamine + proton + Hexadecenoate (n-C16:1)  (cytoplasm)
   Genes: C406_RS0107475 or C406_RS0109745

144. Lysophospholipase L1 (2-acylglycerophosphoethanolamine, n-C18:0), EC 3.1.1.5
   1-Acyl-sn-glycero-3-phosphoethanolamine (n-C18:0) + Water -> sn-Glycero-3-phosphoethanolamine + proton + octadecanoate (n-C18:0)  (cytoplasm)
   Genes: C406_RS0109745 or C406_RS0107475

145. Lysophospholipase L1 (2-acylglycerophosphoethanolamine, n-C18:1), EC 3.1.1.5
   1-Acyl-sn-glycero-3-phosphoethanolamine (n-C18:1) + Water -> sn-Glycero-3-phosphoethanolamine + proton + octadecenoate (n-C18:1)  (cytoplasm)
   Genes: C406_RS0107475 or C406_RS0109745

146. Lysophospholipase L1 (2-acylglycerophosphoglycerol, n-C12:0), EC 3.1.1.5
   1-Acyl-sn-glycero-3-phosphoglycerol (n-C12:0) + Water -> laurate + Glycerophosphoglycerol + proton  (cytoplasm)
   Genes: C406_RS0107475 or C406_RS0109745

147. Glycerophosphodiester phosphodiesterase (Glycerophosphoglycerol), EC 3.1.4.46
   Glycerophosphoglycerol + Water -> Glycerol 3-phosphate + Glycerol + proton  (cytoplasm)
   Genes: C406_RS0104745 or C406_RS0104125 or C406_RS0107865 or C406_RS0100195 or C406_RS0109030

148. Lysophospholipase L1 (2-acylglycerophosphoglycerol, n-C14:0), EC 3.1.1.5
   1-Acyl-sn-glycero-3-phosphoglycerol (n-C14:0) + Water -> Glycerophosphoglycerol + proton + tetradecanoate (n-C14:0)  (cytoplasm)
   Genes: C406_RS0109745 or C406_RS0107475

149. Lysophospholipase L1 (2-acylglycerophosphoglycerol, n-C14:1), EC 3.1.1.5
   1-Acyl-sn-glycero-3-phosphoglycerol (n-C14:1) + Water -> Glycerophosphoglycerol + proton + tetradecenoate (n-C14:1)  (cytoplasm)
   Genes: C406_RS0109745 or C406_RS0107475

150. Lysophospholipase L1 (2-acylglycerophosphoglycerol, n-C16:0), EC 3.1.1.5
   1-Acyl-sn-glycero-3-phosphoglycerol (n-C16:0) + Water -> Glycerophosphoglycerol + proton + Hexadecanoate (n-C16:0)  (cytoplasm)
   Genes: C406_RS0107475 or C406_RS0109745

151. Lysophospholipase L1 (2-acylglycerophosphoglycerol, n-C16:1), EC 3.1.1.5
   1-Acyl-sn-glycero-3-phosphoglycerol (n-C16:1) + Water -> Glycerophosphoglycerol + proton + Hexadecenoate (n-C16:1)  (cytoplasm)
   Genes: C406_RS0107475 or C406_RS0109745

152. Lysophospholipase L1 (2-acylglycerophosphoglycerol, n-C18:0), EC 3.1.1.5
   1-Acyl-sn-glycero-3-phosphoglycerol (n-C18:0) + Water -> Glycerophosphoglycerol + proton + octadecanoate (n-C18:0)  (cytoplasm)
   Genes: C406_RS0107475 or C406_RS0109745

153. Lysophospholipase L1 (2-acylglycerophosphoglycerol, n-C18:1), EC 3.1.1.5
   1-Acyl-sn-glycero-3-phosphoglycerol (n-C18:1) + Water -> Glycerophosphoglycerol + proton + octadecenoate (n-C18:1)  (cytoplasm)
   Genes: C406_RS0107475 or C406_RS0109745

154. Lysophospholipase L2 (2-acylglycerophosphotidate, n-C12:0), EC 3.1.1.5
   2-dodecanoyl-sn-glycerol 3-phosphate + Water -> laurate + Glycerol 3-phosphate + 2 proton  (cytoplasm)
   Genes: C406_RS0107475 or C406_RS0109745

155. Lysophospholipase L2 (2-acylglycerophosphotidate, n-C14:0), EC 3.1.1.5
   2-tetradecanoyl-sn-glycerol 3-phosphate + Water -> Glycerol 3-phosphate + 2 proton + tetradecanoate (n-C14:0)  (cytoplasm)
   Genes: C406_RS0107475 or C406_RS0109745

156. Lysophospholipase L2 (2-acylglycerophosphotidate, n-C14:1), EC 3.1.1.5
   2-tetradec-7-enoyl-sn-glycerol 3-phosphate + Water -> Glycerol 3-phosphate + 2 proton + tetradecenoate (n-C14:1)  (cytoplasm)
   Genes: C406_RS0109745 or C406_RS0107475

157. Lysophospholipase L2 (2-acylglycerophosphotidate, n-C16:0), EC 3.1.1.5
   2-hexadecanoyl-sn-glycerol 3-phosphate + Water -> Glycerol 3-phosphate + 2 proton + Hexadecanoate (n-C16:0)  (cytoplasm)
   Genes: C406_RS0109745 or C406_RS0107475

158. Lysophospholipase L2 (2-acylglycerophosphotidate, n-C16:1), EC 3.1.1.5
   2-hexadec-9-enoyl-sn-glycerol 3-phosphate + Water -> Glycerol 3-phosphate + 2 proton + Hexadecenoate (n-C16:1)  (cytoplasm)
   Genes: C406_RS0107475 or C406_RS0109745

159. Lysophospholipase L2 (2-acylglycerophosphotidate, n-C18:0), EC 3.1.1.5
   2-octadecanoyl-sn-glycerol 3-phosphate + Water -> Glycerol 3-phosphate + 2 proton + octadecanoate (n-C18:0)  (cytoplasm)
   Genes: C406_RS0109745 or C406_RS0107475

160. Lysophospholipase L2 (2-acylglycerophosphotidate, n-C18:1), EC 3.1.1.5
   2-octadec-11-enoyl-sn-glycerol 3-phosphate + Water -> Glycerol 3-phosphate + 2 proton + octadecenoate (n-C18:1)  (cytoplasm)
   Genes: C406_RS0107475 or C406_RS0109745

161. Lysophospholipase L2 (2-acylglycerophosphoethanolamine, n-C12:0), EC 3.1.1.5
   2-Acyl-sn-glycero-3-phosphoethanolamine (n-C12:0) + Water -> laurate + sn-Glycero-3-phosphoethanolamine + proton  (cytoplasm)
   Genes: C406_RS0109745 or C406_RS0107475

162. Lysophospholipase L2 (2-acylglycerophosphoethanolamine, n-C14:0), EC 3.1.1.5
   2-Acyl-sn-glycero-3-phosphoethanolamine (n-C14:0) + Water -> sn-Glycero-3-phosphoethanolamine + proton + tetradecanoate (n-C14:0)  (cytoplasm)
   Genes: C406_RS0107475 or C406_RS0109745

163. Lysophospholipase L2 (2-acylglycerophosphoethanolamine, n-C14:1), EC 3.1.1.5
   2-Acyl-sn-glycero-3-phosphoethanolamine (n-C14:1) + Water -> sn-Glycero-3-phosphoethanolamine + proton + tetradecenoate (n-C14:1)  (cytoplasm)
   Genes: C406_RS0107475 or C406_RS0109745

164. Lysophospholipase L2 (2-acylglycerophosphoethanolamine, n-C16:0), EC 3.1.1.5
   2-Acyl-sn-glycero-3-phosphoethanolamine (n-C16:0) + Water -> sn-Glycero-3-phosphoethanolamine + proton + Hexadecanoate (n-C16:0)  (cytoplasm)
   Genes: C406_RS0109745 or C406_RS0107475

165. Lysophospholipase L2 (2-acylglycerophosphoethanolamine, n-C16:1), EC 3.1.1.5
   2-Acyl-sn-glycero-3-phosphoethanolamine (n-C16:1) + Water -> sn-Glycero-3-phosphoethanolamine + proton + Hexadecenoate (n-C16:1)  (cytoplasm)
   Genes: C406_RS0109745 or C406_RS0107475

166. Lysophospholipase L2 (2-acylglycerophosphoethanolamine, n-C18:0), EC 3.1.1.5
   2-Acyl-sn-glycero-3-phosphoethanolamine (n-C18:0) + Water -> sn-Glycero-3-phosphoethanolamine + proton + octadecanoate (n-C18:0)  (cytoplasm)
   Genes: C406_RS0107475 or C406_RS0109745

167. Lysophospholipase L2 (2-acylglycerophosphoethanolamine, n-C18:1), EC 3.1.1.5
   2-Acyl-sn-glycero-3-phosphoethanolamine (n-C18:1) + Water -> sn-Glycero-3-phosphoethanolamine + proton + octadecenoate (n-C18:1)  (cytoplasm)
   Genes: C406_RS0109745 or C406_RS0107475

168. Lysophospholipase L2 (2-acylglycerophosphoglycerol, n-C12:0), EC 3.1.1.5
   2-Acyl-sn-glycero-3-phosphoglycerol (n-C12:0) + Water -> laurate + Glycerophosphoglycerol + proton  (cytoplasm)
   Genes: C406_RS0109745 or C406_RS0107475

169. Lysophospholipase L2 (2-acylglycerophosphoglycerol, n-C14:0), EC 3.1.1.5
   2-Acyl-sn-glycero-3-phosphoglycerol (n-C14:0) + Water -> Glycerophosphoglycerol + proton + tetradecanoate (n-C14:0)  (cytoplasm)
   Genes: C406_RS0107475 or C406_RS0109745

170. Lysophospholipase L2 (2-acylglycerophosphoglycerol, n-C14:1), EC 3.1.1.5
   2-Acyl-sn-glycero-3-phosphoglycerol (n-C14:1) + Water -> Glycerophosphoglycerol + proton + tetradecenoate (n-C14:1)  (cytoplasm)
   Genes: C406_RS0109745 or C406_RS0107475

171. Lysophospholipase L2 (2-acylglycerophosphoglycerol, n-C16:0), EC 3.1.1.5
   2-Acyl-sn-glycero-3-phosphoglycerol (n-C16:0) + Water -> Glycerophosphoglycerol + proton + Hexadecanoate (n-C16:0)  (cytoplasm)
   Genes: C406_RS0107475 or C406_RS0109745

172. Lysophospholipase L2 (2-acylglycerophosphoglycerol, n-C16:1), EC 3.1.1.5
   2-Acyl-sn-glycero-3-phosphoglycerol (n-C16:1) + Water -> Glycerophosphoglycerol + proton + Hexadecenoate (n-C16:1)  (cytoplasm)
   Genes: C406_RS0107475 or C406_RS0109745

173. Lysophospholipase L2 (2-acylglycerophosphoglycerol, n-C18:0), EC 3.1.1.5
   2-Acyl-sn-glycero-3-phosphoglycerol (n-C18:0) + Water -> Glycerophosphoglycerol + proton + octadecanoate (n-C18:0)  (cytoplasm)
   Genes: C406_RS0109745 or C406_RS0107475

174. Lysophospholipase L2 (2-acylglycerophosphoglycerol, n-C18:1), EC 3.1.1.5
   2-Acyl-sn-glycero-3-phosphoglycerol (n-C18:1) + Water -> Glycerophosphoglycerol + proton + octadecenoate (n-C18:1)  (cytoplasm)
   Genes: C406_RS0107475 or C406_RS0109745

Subsystem: Glycerophospholipid metabolism